# Fatty acid degradation - Chryseobacterium oranimense
KEGG pathway cora00071
Organism: Chryseobacterium oranimense (Prokaryotes > Bacteria > Bacteroidota > Chryseobacterium)
Projected from a reference pathway through KEGG orthologs, so not all of it need apply to this organism.
Class: Metabolism > Lipid metabolism

[Reactions]
* (S)-3-Hydroxyhexadecanoyl-CoA <=> 3-Oxopalmitoyl-CoA. (S)-3-Hydroxyhexadecanoyl-CoA + NAD+ <=> 3-Oxopalmitoyl-CoA + NADH + H+ (R04737, EC 1.1.1.35). Catalysed by 3-hydroxyacyl-CoA dehydrogenase: N0B40_06840.
* 3-Oxopalmitoyl-CoA <=> Tetradecanoyl-CoA + Acetyl-CoA. Tetradecanoyl-CoA + Acetyl-CoA <=> CoA + 3-Oxopalmitoyl-CoA (R03991, EC 2.3.1.16). Catalysed by acetyl-CoA acyltransferase: N0B40_06850.
* (S)-3-Hydroxytetradecanoyl-CoA <=> 3-Oxotetradecanoyl-CoA. (S)-3-Hydroxytetradecanoyl-CoA + NAD+ <=> 3-Oxotetradecanoyl-CoA + NADH (R04739, EC 1.1.1.35). Catalysed by 3-hydroxyacyl-CoA dehydrogenase: N0B40_06840.
* 3-Oxotetradecanoyl-CoA <=> Lauroyl-CoA + Acetyl-CoA. Lauroyl-CoA + Acetyl-CoA <=> CoA + 3-Oxotetradecanoyl-CoA (R03858, EC 2.3.1.16). Catalysed by acetyl-CoA acyltransferase: N0B40_06850.
* (S)-3-Hydroxydodecanoyl-CoA <=> 3-Oxododecanoyl-CoA. (S)-3-Hydroxydodecanoyl-CoA + NAD+ <=> 3-Oxododecanoyl-CoA + NADH + H+ (R04741, EC 1.1.1.35). Catalysed by 3-hydroxyacyl-CoA dehydrogenase: N0B40_06840.
* 3-Oxododecanoyl-CoA <=> Decanoyl-CoA + Acetyl-CoA. Decanoyl-CoA + Acetyl-CoA <=> CoA + 3-Oxododecanoyl-CoA (R04742, EC 2.3.1.16). Catalysed by acetyl-CoA acyltransferase: N0B40_06850.
* (S)-Hydroxydecanoyl-CoA <=> 3-Oxodecanoyl-CoA. (S)-Hydroxydecanoyl-CoA + NAD+ <=> 3-Oxodecanoyl-CoA + NADH + H+ (R04743, EC 1.1.1.35). Catalysed by 3-hydroxyacyl-CoA dehydrogenase: N0B40_06840.
* 3-Oxodecanoyl-CoA <=> Octanoyl-CoA + Acetyl-CoA. Octanoyl-CoA + Acetyl-CoA <=> CoA + 3-Oxodecanoyl-CoA (R03778, EC 2.3.1.16). Catalysed by acetyl-CoA acyltransferase: N0B40_06850.
* (S)-3-Hydroxyoctanoyl-CoA <=> 3-Oxooctanoyl-CoA. (S)-3-Hydroxyoctanoyl-CoA + NAD+ <=> 3-Oxooctanoyl-CoA + NADH + H+ (R04745, EC 1.1.1.35). Catalysed by 3-hydroxyacyl-CoA dehydrogenase: N0B40_06840.
* 3-Oxooctanoyl-CoA <=> Hexanoyl-CoA + Acetyl-CoA. Hexanoyl-CoA + Acetyl-CoA <=> CoA + 3-Oxooctanoyl-CoA (R04747, EC 2.3.1.16). Catalysed by acetyl-CoA acyltransferase: N0B40_06850.
* (S)-Hydroxyhexanoyl-CoA <=> 3-Oxohexanoyl-CoA. (S)-Hydroxyhexanoyl-CoA + NAD+ <=> 3-Oxohexanoyl-CoA + NADH + H+ (R04748, EC 1.1.1.35). Catalysed by 3-hydroxyacyl-CoA dehydrogenase: N0B40_06840.
* 3-Oxohexanoyl-CoA <=> Butanoyl-CoA + Acetyl-CoA. Acetyl-CoA + Butanoyl-CoA <=> CoA + 3-Oxohexanoyl-CoA (R01177, EC 2.3.1.16, 2.3.1.9). Catalysed by acetyl-CoA C-acetyltransferase: N0B40_05235, N0B40_14585; acetyl-CoA acyltransferase: N0B40_06850.
* (S)-3-Hydroxybutanoyl-CoA <=> Acetoacetyl-CoA. (S)-3-Hydroxybutanoyl-CoA + NAD+ <=> Acetoacetyl-CoA + NADH + H+ (R01975, EC 1.1.1.35). Catalysed by 3-hydroxyacyl-CoA dehydrogenase: N0B40_06840.
* Acetoacetyl-CoA <=> Acetyl-CoA. 2 Acetyl-CoA <=> CoA + Acetoacetyl-CoA (R00238, EC 2.3.1.16, 2.3.1.9). Catalysed by acetyl-CoA C-acetyltransferase: N0B40_05235, N0B40_14585; acetyl-CoA acyltransferase: N0B40_06850.
* Hexadecanoic acid <=> Palmitoyl-CoA. ATP + Hexadecanoic acid + CoA <=> AMP + Palmitoyl-CoA + Diphosphate (R01280, EC 6.2.1.3). Catalysed by long-chain-fatty-acid---CoA ligase: N0B40_01790, N0B40_02805, N0B40_09335.
* Glutaryl-CoA => Crotonoyl-CoA. Glutaryl-CoA + FAD <=> FADH2 + Crotonoyl-CoA + CO2 (R02487, EC 1.3.8.6). Catalysed by glutaryl-CoA dehydrogenase: N0B40_07290, N0B40_17100.
* Primary alcohol <=> Aldehyde. Primary alcohol + NAD+ <=> Aldehyde + NADH + H+ (R00623, EC 1.1.1.1). Catalysed by alcohol dehydrogenase, propanol-preferring: adhP (N0B40_01420).
* Aldehyde <=> Fatty acid. Aldehyde + NAD+ + H2O <=> Fatty acid + NADH + H+ (R00631, EC 1.2.1.3). Catalysed by aldehyde dehydrogenase (NAD+): N0B40_03300, N0B40_05000.

[Modules complete in this genome]
* beta-Oxidation, acyl-CoA synthesis (M00086)
